Organism: Rhodophyticola CCM32, genome GCF_004751985.1 (Alphaproteobacteria); 1 of 2 orthologous groups of one pathway present.

- AsnB, Asparagine synthetase B (glutamine-hydrolyzing) (COG0367; EC 6.3.5.4): E2K80_RS11635 (WP_135375159.1, 604 aa)
  L-aspartate + L-glutamine + ATP + H2O = L-asparagine + L-glutamate + AMP + diphosphate + H(+)
Not found in this genome: AsnA (COG2502)

Pathway or system: Asparagine biosynthesis.
